Pathway: Valine, leucine and isoleucine biosynthesis - Vibrio ostreae
KEGG pathway vos00290
Organism: Vibrio ostreae (Prokaryotes > Bacteria > other Gammaproteobacteria > Vibrio)
Genes are placed on KEGG's reference pathway by orthology. The organism may not use every step.
Only part of this genome's gene assignments is listed here.
Class: Metabolism > Amino acid metabolism

[Valine/isoleucine biosynthesis, pyruvate => valine / 2-oxobutanoate => isoleucine (module M00019, complete in this genome)]
1. Pyruvate => (S)-2-Acetolactate. (S)-2-Acetolactate + CO2 <=> 2 Pyruvate (R00226, EC 2.2.1.6). Catalysed by acetolactate synthase I/II/III large subunit: KNV97_18555, KNV97_20885; acetolactate synthase I/III small subunit: ilvN (KNV97_20890); acetolactate synthase II small subunit: ilvM (KNV97_18560).
2. (S)-2-Acetolactate <=> 3-Hydroxy-3-methyl-2-oxobutanoic acid (R05071, EC 1.1.1.86). Catalysed by ketol-acid reductoisomerase: ilvC (KNV97_18385).
3. 3-Hydroxy-3-methyl-2-oxobutanoic acid <=> (R)-2,3-Dihydroxy-3-methylbutanoate. (R)-2,3-Dihydroxy-3-methylbutanoate + NADP+ <=> 3-Hydroxy-3-methyl-2-oxobutanoic acid + NADPH + H+ (R04440, EC 1.1.1.86). Catalysed by ketol-acid reductoisomerase: ilvC.
* Alternative to steps 2-3: (S)-2-Acetolactate => (R)-2,3-Dihydroxy-3-methylbutanoate. (R)-2,3-Dihydroxy-3-methylbutanoate + NADP+ <=> (S)-2-Acetolactate + NADPH + H+ (R04439, EC 1.1.1.86). Catalysed by ketol-acid reductoisomerase: ilvC.
4. (R)-2,3-Dihydroxy-3-methylbutanoate => 3-Methyl-2-oxobutanoic acid. (R)-2,3-Dihydroxy-3-methylbutanoate <=> 3-Methyl-2-oxobutanoic acid + H2O (R04441, EC 4.2.1.9). Catalysed by dihydroxy-acid dehydratase: ilvD (KNV97_18565).
5. 3-Methyl-2-oxobutanoic acid => L-Valine. Reaction R01214.
6. New starting compound: 2-Oxobutanoate => (S)-2-Aceto-2-hydroxybutanoate. Pyruvate + 2-Oxobutanoate <=> (S)-2-Aceto-2-hydroxybutanoate + CO2 (R08648, EC 2.2.1.6). Catalysed by acetolactate synthase I/II/III large subunit: KNV97_18555, KNV97_20885; acetolactate synthase I/III small subunit: ilvN; acetolactate synthase II small subunit: ilvM.
7. (S)-2-Aceto-2-hydroxybutanoate <=> (R)-3-Hydroxy-3-methyl-2-oxopentanoate (R05069, EC 1.1.1.86). Catalysed by ketol-acid reductoisomerase: ilvC.
8. (R)-3-Hydroxy-3-methyl-2-oxopentanoate <=> (R)-2,3-Dihydroxy-3-methylpentanoate. (R)-2,3-Dihydroxy-3-methylpentanoate + NADP+ <=> (R)-3-Hydroxy-3-methyl-2-oxopentanoate + NADPH + H+ (R05068, EC 1.1.1.86). Catalysed by ketol-acid reductoisomerase: ilvC.
9. (R)-2,3-Dihydroxy-3-methylpentanoate => (S)-3-Methyl-2-oxopentanoic acid. (R)-2,3-Dihydroxy-3-methylpentanoate <=> (S)-3-Methyl-2-oxopentanoic acid + H2O (R05070, EC 4.2.1.9). Catalysed by dihydroxy-acid dehydratase: ilvD.
10. (S)-3-Methyl-2-oxopentanoic acid => L-Isoleucine. Reaction R02199.

[Leucine biosynthesis, 2-oxoisovalerate => 2-oxoisocaproate (module M00432, complete in this genome)]
1. 3-Methyl-2-oxobutanoic acid + Acetyl-CoA => alpha-Isopropylmalate. alpha-Isopropylmalate + CoA <=> Acetyl-CoA + 3-Methyl-2-oxobutanoic acid + H2O (R01213, EC 2.3.3.13). Catalysed by 2-isopropylmalate synthase: KNV97_08750, leuA (KNV97_20860).
2. alpha-Isopropylmalate <=> (2R,3S)-3-Isopropylmalate. alpha-Isopropylmalate <=> 2-Isopropylmaleate + H2O (R03968, EC 4.2.1.33). Catalysed by 3-isopropylmalate/(R)-2-methylmalate dehydratase large subunit: leuC (KNV97_20850); 3-isopropylmalate/(R)-2-methylmalate dehydratase small subunit: leuD (KNV97_20845). Then: (2R,3S)-3-Isopropylmalate <=> 2-Isopropylmaleate + H2O (R04001, EC 4.2.1.33). Catalysed by 3-isopropylmalate/(R)-2-methylmalate dehydratase large subunit: leuC; 3-isopropylmalate/(R)-2-methylmalate dehydratase small subunit: leuD.
3. (2R,3S)-3-Isopropylmalate => 4-Methyl-2-oxopentanoate. (2R,3S)-3-Isopropylmalate + NAD+ <=> (2S)-2-Isopropyl-3-oxosuccinate + NADH + H+ (R04426, EC 1.1.1.85). Catalysed by 3-isopropylmalate dehydrogenase: leuB (KNV97_20855). Then: 4-Methyl-2-oxopentanoate + CO2 <=> (2S)-2-Isopropyl-3-oxosuccinate (R01652). Non-enzymatic.

[Isoleucine biosynthesis, pyruvate => 2-oxobutanoate (module M00535, partly present)]
1. Pyruvate => (R)-2-Methylmalate. Reaction R07399.
2. (R)-2-Methylmalate => 2-Methylmaleate. (R)-2-Methylmalate <=> 2-Methylmaleate + H2O (R03896, EC 4.2.1.35). Catalysed by 3-isopropylmalate/(R)-2-methylmalate dehydratase large subunit: leuC; 3-isopropylmalate/(R)-2-methylmalate dehydratase small subunit: leuD.
3. 2-Methylmaleate => D-erythro-3-Methylmalate. 2-Methylmaleate + H2O <=> D-erythro-3-Methylmalate (R03898, EC 4.2.1.35). Catalysed by 3-isopropylmalate/(R)-2-methylmalate dehydratase large subunit: leuC; 3-isopropylmalate/(R)-2-methylmalate dehydratase small subunit: leuD.
4. D-erythro-3-Methylmalate => 2-Oxobutanoate. 2-Oxobutanoate + CO2 + NADH + H+ <=> D-erythro-3-Methylmalate + NAD+ (R00994, EC 1.1.1.85). Catalysed by 3-isopropylmalate dehydrogenase: leuB.

[Further reactions]
* L-Threonine => 2-Oxobutanoate. L-Threonine <=> 2-Oxobutanoate + Ammonia (R00996, EC 4.3.1.19). Catalysed by threonine dehydratase: ilvA (KNV97_18570).

[Modules complete in this genome]
* Valine/isoleucine biosynthesis, pyruvate => valine / 2-oxobutanoate => isoleucine (M00019)
* Isoleucine biosynthesis, threonine => 2-oxobutanoate => isoleucine (M00570)
* Leucine biosynthesis, 2-oxoisovalerate => 2-oxoisocaproate (M00432)
